violdelphin biosynthesis

Organism: Oryza punctata
Source: OpunctataCyc enzyme list, placed on PMN pathways by enzyme name (computationally predicted pathway/genome database)

Identifier: PWY-7458
Pathway class: Anthocyanin Biosynthesis
Linked pathways: delphinidin-3-O-β-D-glucoside -> anthocyanin biosynthesis (delphinidin 3-O-glucoside)
Expected taxonomic range: Magnoliopsida
Expected taxonomic range: Magnoliopsida
References: PMID 19554240, 7763601, 17174991, 12353624, 20971893, 22673029, 24179131

Summary (from the reference record of this pathway):
The occurrence of 7-polyacylated anthocyanins as the main pigments inducing blue color(s) in flowers has been reported from various plant families [PMID 19554240]. Many of them are delphinidin derivatives which have been found in the Campanulaceae family, for instance violdelphin (this pathway) [PMID 7763601], campanin [PMID 7763601] and platyconin but also in the Asteracea family where cinerarin dominates and the Goodeniaceae family with Leschenaultia blue anthocyanin 1 as the principal blue flower pigment [PMID 17174991]. The formation and color depth of the blue hues depend on the developmental stage of the sepals during anthesis [PMID 12353624] or the genetic constitution of the plants which in turn reflects the activation and specificities of the involved enzymes. The formation of delphinidin 3-O-rutinoside from delphinidin-3-O-β-D-glucoside is considered the first committed step in the violdelphin biosynthesis followed by the crucial step of the 7-O-glucosylation of the delphinidin 3-rutinoside to yield delphinidin 3-O-rutinoside-7-O-glucoside [PMID 20971893, 22673029]. The anthocyanin 3,7-diglucosides are also the initial point for the biosynthesis of pigments other than delphinidin derivatives (see cyanidin 3,7-diglucoside polyacylation biosynthesis). The noteworthiness of this pathway is the utilization of one acyl-glucose donor, i.e. 1-O-4-hydroxybenzoyl-β-D-glucose by both glucosyltransferases and acetyltransferases which further furnish the delphinidin 7-O-side chain. The donor provides both glucosyl- and p-hydroxybenzoyl groups and in doing so serves as a zwitter donor in the violdelphin biosynthesis [PMID 24179131]. The two acylation steps in the pathway, i.e. the conversion of delphinidin 3-O-rutinoside-7-O-glucoside to delphinidin 3-O-rutinoside-7-O-(6-O-(p-hydroxybenzoyl)-glucoside) and delphinidin 3-O-rutinoside-7-O-(6-O-(4-O-(glucosyl)-oxybenzoyl)-glucoside) to violdelphin have been demonstrated in crude extracts from sepals of Delphinium grandiflorum. Although the cDNA (SCPL2) for the acyl-glucose dependent anthocyanin glucoside(s) acyltransferase was obtained the expression in an recombinant organism failed but its molecular function could be confirmed in vivo in white Delphinium varieties where the gene was absent [PMID 24179131]. Two cDNA's encoding for the acyl-glucose dependent anthocyanin 7-O-(6-O-(p-hydroxybenzoyl)-glucoside) glucosyltransferase catalyzing the conversion of delphinidin 3-O-rutinoside-7-O-(6-O-(p-hydroxybenzoyl)-glucoside) to delphinidin 3-O-rutinoside-7-O-(6-O-(4-O-(glucosyl)-oxybenzoyl)-glucoside) were also isolated, expressed in E. coli and biochemically identified. Both, glucosyltransferase and acyltransferase were localized to the vacuole which coincides with the localization of violdelphin [PMID 24179131] and the occurrence of other enzymes of the pathway [PMID 20971893, 22673029].

Steps:
1. UDP-β-L-rhamnose + delphinidin-3-O-β-D-glucoside => delphinidin 3-rutinoside + UDP + H+ (EC 2.4.1.-; RXN-15350)
   no enzyme is linked to this step in the database
2. delphinidin 3-rutinoside + 1-O-4-hydroxybenzoyl-β-D-glucose => delphinidin 3-O-rutinoside-7-O-glucoside + 4-hydroxybenzoate (EC 2.4.1.-; RXN-15351)
   no enzyme is linked to this step in the database
3. delphinidin 3-O-rutinoside-7-O-glucoside + 1-O-4-hydroxybenzoyl-β-D-glucose => delphinidin 3-O-rutinoside-7-O-(6-O-(p-hydroxybenzoyl)-glucoside) + D-glucopyranose (EC 2.3.1.-; RXN-15352)
   enzyme: delphinidin3-rutinoside 7-glucoside acyltransferase, encoded by OPUNC11G10300, OPUNC11G10320, OPUNC11G10350, OPUNC11G10380, OPUNC11G17560, OPUNC03G30060, OPUNC03G30080, OPUNC04G02670, OPUNC04G02680
4. delphinidin 3-O-rutinoside-7-O-(6-O-(p-hydroxybenzoyl)-glucoside) + 1-O-4-hydroxybenzoyl-β-D-glucose => delphinidin 3-O-rutinoside-7-O-(6-O-(4-O-(glucosyl)-oxybenzoyl)-glucoside) + 4-hydroxybenzoate + H+ (EC 2.4.1.-; RXN-15353)
   no enzyme is linked to this step in the database
5. delphinidin 3-O-rutinoside-7-O-(6-O-(4-O-(glucosyl)-oxybenzoyl)-glucoside) + 1-O-4-hydroxybenzoyl-β-D-glucose => violdelphin + D-glucopyranose (EC 2.3.1.-; RXN-15354)
   enzyme: delphinidin 3-O-rutinoside-7-O-(6-O-(4-O-(glucosyl)-oxybenzoyl)-glucoside acyltransferase, encoded by OPUNC11G10300, OPUNC11G10320, OPUNC11G10350, OPUNC11G10380, OPUNC11G17560, OPUNC03G30060, OPUNC03G30080, OPUNC04G02670, OPUNC04G02680

Genes (9): OPUNC11G10300, OPUNC11G10320, OPUNC11G10350, OPUNC11G10380, OPUNC11G17560, OPUNC03G30060, OPUNC03G30080, OPUNC04G02670, OPUNC04G02680
